Pathway: N-Glycan biosynthesis - Colias croceus (clouded yellow)
KEGG pathway ccrc00510
Organism: Colias croceus (clouded yellow) (Eukaryotes > Animals > Insects > Lepidoptera)
The steps and any description are KEGG's general ones. This genome's genes are matched to them by orthology.
Class: Metabolism > Glycan biosynthesis and metabolism

N-glycan precursor trimming (module M00073, complete in this genome):
(1) (Glc)3 (GlcNAc)2 (Man)9 (Asn)1 => (Glc)2 (GlcNAc)2 (Man)9 (Asn)1. H2O + G00009 <=> beta-D-Glucose + G00171 (R05979, EC 3.2.1.106). Catalysed by mannosyl-oligosaccharide glucosidase: GCS1 (123702392).
(2) (Glc)2 (GlcNAc)2 (Man)9 (Asn)1 => (Glc)1 (GlcNAc)2 (Man)9 (Asn)1. H2O + G00171 <=> D-Glucose + G00010 (R05980, EC 3.2.1.207). Catalysed by mannosyl-oligosaccharide alpha-1,3-glucosidase: GCS2alpha (123703886).
(3) (Glc)1 (GlcNAc)2 (Man)9 (Asn)1 => (GlcNAc)2 (Man)9 (Asn)1. H2O + G00010 <=> D-Glucose + G00011 (R05981, EC 3.2.1.207). Catalysed by mannosyl-oligosaccharide alpha-1,3-glucosidase: GCS2alpha.
(4) (GlcNAc)2 (Man)9 (Asn)1 => (GlcNAc)2 (Man)8 (Asn)1. H2O + G00011 <=> D-Mannose + G10694 (R06722, EC 3.2.1.209). Catalysed by endoplasmic reticulum Man9GlcNAc2 1,2-alpha-mannosidase: alpha-Man-Ib (123705119).
(5) (GlcNAc)2 (Man)8 (Asn)1 => (GlcNAc)2 (Man)5 (Asn)1. G10694 + 3 H2O <=> G00012 + 3 D-Mannose (R12479, EC 3.2.1.113). Catalysed by mannosyl-oligosaccharide alpha-1,2-mannosidase: alpha-Man-Ia (123693073).

N-glycan precursor biosynthesis (module M00055, partly present):
(1) Dolichyl phosphate => N-Acetyl-D-glucosaminyldiphosphodolichol. UDP-N-acetyl-alpha-D-glucosamine + Dolichyl phosphate <=> UMP + N-Acetyl-D-glucosaminyldiphosphodolichol (R05969, EC 2.7.8.15). Catalysed by UDP-N-acetylglucosamine--dolichyl-phosphate N-acetylglucosaminephosphotransferase: Alg7 (123693503).
(2) N-Acetyl-D-glucosaminyldiphosphodolichol => N,N'-Chitobiosyldiphosphodolichol. UDP-N-acetyl-D-glucosamine + N-Acetyl-D-glucosaminyldiphosphodolichol <=> UDP + N,N'-Chitobiosyldiphosphodolichol (R05970, EC 2.4.1.141). Catalysed by beta-1,4-N-acetylglucosaminyltransferase: Alg14 (123695473).
(3) N,N'-Chitobiosyldiphosphodolichol => (GlcNAc)2 (Man)1 (PP-Dol)1. GDP-D-mannose + N,N'-Chitobiosyldiphosphodolichol <=> GDP + G00003 (R05972, EC 2.4.1.142). Catalysed by beta-1,4-mannosyltransferase: Alg1 (123694477).
(4) (GlcNAc)2 (Man)1 (PP-Dol)1 => (GlcNAc)2 (Man)2 (PP-Dol)1. GDP-D-mannose + G00003 <=> GDP + G00004 (R05973, EC 2.4.1.132). Catalysed by alpha-1,3/alpha-1,6-mannosyltransferase: Alg2 (123700878).
(5) (GlcNAc)2 (Man)2 (PP-Dol)1 => (GlcNAc)2 (Man)3 (PP-Dol)1. GDP-D-mannose + G00004 <=> GDP + G00005 (R06238, EC 2.4.1.257). Catalysed by alpha-1,3/alpha-1,6-mannosyltransferase: Alg2.
(6) (GlcNAc)2 (Man)3 (PP-Dol)1 => (GlcNAc)2 (Man)4 (PP-Dol)1. G00005 + GDP-D-mannose <=> G10526 + GDP (R06127, EC 2.4.1.131). Catalysed by alpha-1,2-mannosyltransferase: Alg11 (123701464).
(7) (GlcNAc)2 (Man)4 (PP-Dol)1 => (GlcNAc)2 (Man)5 (PP-Dol)1. G10526 + GDP-D-mannose <=> G00006 + GDP (R06128, EC 2.4.1.131). Catalysed by alpha-1,2-mannosyltransferase: Alg11.
(8) (GlcNAc)2 (Man)5 (PP-Dol)1 => (GlcNAc)2 (Man)6 (PP-Dol)1. Dolichyl phosphate D-mannose + G00006 <=> Dolichyl phosphate + G10595 (R06258, EC 2.4.1.258). Catalysed by alpha-1,3-mannosyltransferase: Alg3 (123705685).
(9) (GlcNAc)2 (Man)6 (PP-Dol)1 => (GlcNAc)2 (Man)7 (PP-Dol)1. Dolichyl phosphate D-mannose + G10595 <=> Dolichyl phosphate + G10596 (R06259, EC 2.4.1.259). Catalysed by alpha-1,2-mannosyltransferase: Alg9 (123701139).
(10) (GlcNAc)2 (Man)7 (PP-Dol)1 => (GlcNAc)2 (Man)8 (PP-Dol)1. Dolichyl phosphate D-mannose + G10596 <=> Dolichyl phosphate + G10597 (R06260, EC 2.4.1.260). Catalysed by alpha-1,6-mannosyltransferase: Alg12 (123699772).
(11) (GlcNAc)2 (Man)8 (PP-Dol)1 => (GlcNAc)2 (Man)9 (PP-Dol)1. Dolichyl phosphate D-mannose + G10597 <=> Dolichyl phosphate + G00007 (R06261, EC 2.4.1.261). Catalysed by alpha-1,2-mannosyltransferase: Alg9.
(12) From the substrate of step 1: Dolichyl phosphate => Dolichyl beta-D-glucosyl phosphate. UDP-glucose + Dolichyl phosphate <=> UDP + Dolichyl beta-D-glucosyl phosphate (R01005, EC 2.4.1.117). Catalysed by dolichyl-phosphate beta-glucosyltransferase: wol (123691988).
(13) Dolichyl beta-D-glucosyl phosphate + (GlcNAc)2 (Man)9 (PP-Dol)1 => (Glc)1 (GlcNAc)2 (Man)9 (PP-Dol)1. Dolichyl D-glucosyl phosphate + G00007 <=> Dolichyl phosphate + G10598 (R06262, EC 2.4.1.267). Catalysed by alpha-1,3-glucosyltransferase: gny (123700558).
(14) (Glc)1 (GlcNAc)2 (Man)9 (PP-Dol)1 => (Glc)2 (GlcNAc)2 (Man)9 (PP-Dol)1. Dolichyl D-glucosyl phosphate + G10598 <=> Dolichyl phosphate + G10599 (R06263, EC 2.4.1.265). Catalysed by alpha-1,3-glucosyltransferase: xit (123692096).
(15) (Glc)2 (GlcNAc)2 (Man)9 (PP-Dol)1 => (Glc)3 (GlcNAc)2 (Man)9 (PP-Dol)1. Dolichyl D-glucosyl phosphate + G10599 <=> Dolichyl phosphate + G00008 (R06264, EC 2.4.1.256). Catalysed by alpha-1,2-glucosyltransferase: 123702384.

Further reactions:
  (GlcNAc)3 (Man)5 (Asn)1 => (GlcNAc)3 (Man)3 (Asn)1. G00013 + 2 H2O <=> G00014 + 2 alpha-D-Mannose (R05984, EC 3.2.1.114). Catalysed by alpha-mannosidase II: alpha-Man-IIa (123699655).
  (GlcNAc)3 (Man)3 (Asn)1 => (GlcNAc)4 (Man)3 (Asn)1. UDP-N-acetyl-D-glucosamine + G00014 <=> UDP + G00015 (R05985, EC 2.4.1.143). Catalysed by alpha-1,6-mannosyl-glycoprotein beta-1,2-N-acetylglucosaminyltransferase: 123695713, Mgat2 (123704767).
  (GlcNAc)4 (Man)3 (Asn)1 => Core fucose. GDP-L-fucose + G00015 <=> GDP + Core fucose (R05988, EC 2.4.1.68). Catalysed by glycoprotein 6-alpha-L-fucosyltransferase: FucT6 (123697359).
  (Glc)3 (GlcNAc)2 (Man)9 (PP-Dol)1 + Protein asparagine => Dolichyl diphosphate + (Glc)3 (GlcNAc)2 (Man)9 (Asn)1. Protein asparagine + G00008 <=> Dolichyl diphosphate + G00009 (R05976, EC 2.4.99.18). Catalysed by dolichyl-diphosphooligosaccharide---protein glycosyltransferase subunit 4: 123698946; dolichyl-diphosphooligosaccharide---protein glycosyltransferase: Stt3B (123699585), Stt3A (123701187); dolichyl-diphosphooligosaccharide---protein glycosyltransferase subunit 1 (ribophorin I): 123694538; dolichyl-diphosphooligosaccharide---protein glycosyltransferase subunit DAD1/OST2: Dad1 (123699374); dolichyl-diphosphooligosaccharide---protein glycosyltransferase subunit DDOST/WBP1: Ost48 (123691404); dolichyl-diphosphooligosaccharide---protein glycosyltransferase subunit MAGT1/TUSC3: Ostgamma (123691776); oligosaccharyltransferase complex subunit OSTC: 123706286; transmembrane protein 258: kud (123694952); dolichyl-diphosphooligosaccharide--protein glycosyltransferase subunit KCP2: 123693570.
  GDP-mannose + Dolichyl phosphate => Dolichyl phosphate D-mannose. GDP-mannose + Dolichyl phosphate <=> GDP + Dolichyl phosphate D-mannose (R01009, EC 2.4.1.83). Catalysed by dolichol-phosphate mannosyltransferase: Dpm1 (123701663); dolichol-phosphate mannosyltransferase subunit 3: Dpm3 (123698615).
  (GlcNAc)2 (Man)5 (Asn)1 => (GlcNAc)3 (Man)5 (Asn)1. UDP-N-acetyl-D-glucosamine + G00012 <=> UDP + G00013 (R05983, EC 2.4.1.101). Catalysed by alpha-1,3-mannosyl-glycoprotein beta-1,2-N-acetylglucosaminyltransferase: gly (123704098).
  Dolichyl diphosphate => Dolichyl phosphate. Dolichyl diphosphate + H2O <=> Dolichyl phosphate + Orthophosphate (R01004, EC 3.6.1.43). Catalysed by dolichyldiphosphatase: 123706057.

Interactions and regulation (reference wiring, genes placed by orthology):
  Key: -> activation, -| inhibition, => induced expression, =| repressed expression, --- binding, -+- dissociation, ..> indirect effect, -/- lost interaction, ... state change.
  alpha-Man-Ib is linked to alpha-Man-Ia (relation type not given)
  alpha-Man-Ia is linked to gly (relation type not given)

Modules complete in this genome:
  N-glycan precursor trimming (M00073)
